Protein biosynthesis > organelle machinery > mitochondrial ribosome > mitochondrial ribosome-associated proteins
Arabidopsis thaliana, MapMan bin assignment (PLAZA 5.0)

Identifier: 17.7.1.3
Parent bin: Protein biosynthesis > organelle machinery > mitochondrial ribosome
Child terms with annotated genes: Protein biosynthesis > organelle machinery > mitochondrial ribosome > mitochondrial ribosome-associated proteins > regulatory protein (PNM1) (1); Protein biosynthesis > organelle machinery > mitochondrial ribosome > mitochondrial ribosome-associated proteins > regulatory protein (PPR336) (2); Protein biosynthesis > organelle machinery > mitochondrial ribosome > mitochondrial ribosome-associated proteins > ribosome biogenesis GTPase (SIN2) (1)

Protein biosynthesis > organelle machinery > mitochondrial ribosome > mitochondrial ribosome-associated proteins > regulatory protein (PNM1) (1):
PNM1

Protein biosynthesis > organelle machinery > mitochondrial ribosome > mitochondrial ribosome-associated proteins > regulatory protein (PPR336) (2):
- AT1G11630 (Tetratricopeptide repeat (TPR)-like superfamily protein)
- PPR336 (pentatricopeptide repeat 336)

Protein biosynthesis > organelle machinery > mitochondrial ribosome > mitochondrial ribosome-associated proteins > ribosome biogenesis GTPase (SIN2) (1):
AT2G41670
